Carbohydrates and related molecules in Bacillus chagannorensis DSM 18086
Subsystem of EMBL GEMs Bacillus chagannorensis DSM 18086, a genome-scale metabolic model of Bacillus chagannorensis DSM 18086. It holds 13 reactions and 11 genes.
The model file names no subsystems; reactions are grouped by the subsystem or pathway that their identifiers have in BiGG, VMH, KEGG or MetaCyc, so a group may be only a fragment of its pathway.

1. Aldehyde dehydrogenase  propanal  NAD (ALDD3)
   H2O + NAD+ + Propanal -> 2 H+ + NADH + Propionate (n-C3:0)  (cytosol)
   Genes: WP_051288237.1

2. Aldehyde dehydrogenase  aminoacetaldehyde  NAD (ALDD31_1)
   H2O + NAD+ + Aminoacetaldehyde -> Glycine + H+ + NADH  (cytosol)
   Genes: WP_051288237.1

3. Aldehyde dehydrogenase  hexanal  NAD (ALDD6), EC 1.2.1.3, 1.2.1.36, 1.2.1.48
   H2O + NAD+ + Hexanal -> 2 H+ + Hexanoate (n-C6:0) + NADH  (cytosol)
   Genes: WP_051288237.1

4. Arabinose reductase (ARABRr), EC 1.1.1.2, 1.1.1.21
   L-Arabinose + H+ + NADPH <-> NADP+ + L Arabinitol  (cytosol)
   Genes: WP_084406301.1

5. Beta glucosidase  cellobiose (BG_CELLB), EC 3.2.1.21, 3.2.1.74
   H2O + Cellobiose -> 2 D-Glucose  (extracellular space)
   Genes: WP_051288093.1

6. Beta glucosidase  methyl alpha D glucoside (BG_MADG), EC 3.2.1.21
   H2O + Alpha Methyl D glucoside -> D-Glucose + Methanol  (extracellular space)
   Genes: WP_051288093.1

7. Beta glucosidase (BG_MBDG), EC 3.2.1.21
   H2O + Beta Methylglucoside -> D-Glucose + Methanol  (extracellular space)
   Genes: WP_051288093.1

8. Glyoxalate carboligase (GLXCBL), EC 4.1.1.47
   2 Glyoxylate + H+ -> CO2 + 2 Hydroxy 3 oxopropanoate  (cytosol)

9. 2 hydroxy 3 oxopropionate reductase  NAD (HOXPRx), EC 1.1.1, 1.1.1.60
   (R)-Glycerate + NAD+ <-> H+ + NADH + 2 Hydroxy 3 oxopropanoate  (cytosol)
   Genes: WP_026698785.1

10. Gluconokinase (GNKr), EC 2.7.1.12
   ATP + D Gluconate -> 6-Phospho-D-gluconate + ADP + H+  (cytosol)
   Genes: WP_051287823.1

11. Maltodextrin glucosidase  dextrin (MLTG6)
   2 H2O + Dextrin -> 2 D-Glucose  (cytosol)
   Genes: WP_026698061.1

12. Salicin 6 phosphate glucohydrolase (S6PG), EC 3.2.1.86
   H2O + Salicin 6-phosphate -> D-Glucose 6-phosphate + 2 Hydroxymethyl phenol  (cytosol)
   Genes: WP_026697981.1 or WP_026698819.1

13. Succinate dehydrogenase (SUCD5_BS)
   FADH2 [cytosol] + 2 H+ [extracellular space] + Menaquinone 7 [cytosol] -> FAD [cytosol] + 2 H+ [cytosol] + Menaquinol 7 [cytosol]
   Genes: WP_026697270.1 and WP_026697271.1 and WP_026697272.1

Genes: WP_051288237.1, WP_084406301.1, WP_051288093.1, WP_051287823.1, WP_026698785.1, WP_026698061.1, WP_026697981.1, WP_026698819.1, WP_026697270.1, WP_026697271.1, WP_026697272.1